Biotin biosynthesis in Clostridium vincentii

Class: Cofactor biosynthesis. Proteins placed by automatic annotation (unreviewed entries).

Sub-pathway: 7,8-diaminononanoate from 8-amino-7-oxononanoate (SAM route)
Step 1 of 1: adenosylmethionine--8-amino-7-oxononanoate transaminase (EC 2.6.1.62). Genes: bioA (CLVI_02460, A0A2T0BKA4)
  (8S)-8-amino-7-oxononanoate + S-adenosyl-L-methionine = S-adenosyl-4-methylsulfanyl-2-oxobutanoate + (7R,8S)-7,8-diammoniononanoate [RHEA:16861]

Sub-pathway: biotin from 7,8-diaminononanoate
Step 1 of 2: dethiobiotin synthase (EC 6.3.3.3). Genes: bioD1 (CLVI_02450, A0A2T0BKD0)
  (7R,8S)-7,8-diammoniononanoate + CO2 + ATP = (4R,5S)-dethiobiotin + ADP + phosphate + 3 H(+) [RHEA:15805]
  (7R,8S)-8-amino-7-(carboxyamino)nonanoate + ATP = (4R,5S)-dethiobiotin + ADP + phosphate + H(+) [RHEA:63684]
Step 2 of 2: biotin synthase (EC 2.8.1.6). Genes: bioB_2 (CLVI_29840, A0A2T0BA29)
  (4R,5S)-dethiobiotin + (sulfur carrier)-SH + 2 reduced [2Fe-2S]-[ferredoxin] + 2 S-adenosyl-L-methionine = (sulfur carrier)-H + biotin + 2 5'-deoxyadenosine + 2 L-methionine + 2 oxidized [2Fe-2S]-[ferredoxin] [RHEA:22060]

Not placed at a step:
Member: malonyl-[acyl-carrier protein] O-methyltransferase (EC 2.1.1.197). Genes: bioC (CLVI_00930, A0A2T0BKZ6)
  malonyl-[ACP] + S-adenosyl-L-methionine = malonyl-[ACP] methyl ester + S-adenosyl-L-homocysteine [RHEA:17105]
Member: 8-amino-7-oxononanoate synthase (EC 2.3.1.47). Genes: bioF (CLVI_00950, A0A2T0BLB4)
  6-carboxyhexanoyl-[ACP] + L-alanine + H(+) = (8S)-8-amino-7-oxononanoate + holo-[ACP] + CO2 [RHEA:42288]
